(S)-allantoin degradation in Wallemia mellicola CBS 633.66

Class: Nitrogen metabolism. Proteins placed by automatic annotation (unreviewed entries).

Other members. Genes: WALSEDRAFT_50992 (I4YD99), WALSEDRAFT_66918 (I4YJB0)
